Thiamine metabolism in Bradyrhizobium japonicum WSM2793
Subsystem of AGORA2 Bradyrhizobium japonicum WSM2793, a genome-scale metabolic model of Bradyrhizobium japonicum WSM2793, version 2.01. It holds 12 reactions and 18 genes.

- 5-amino-1-(5-phospho-D-ribosyl)imidazole + H2O → 4-Amino-5-hydroxymethyl-2-methylpyrimidine + glycolaldehyde + 0.5 O2 + phosphate in the cytosol. 4-amino-5-hydroxymethyl-2-methylpyrimidine synthetase, encoded by A3AS_RS0116180.
- 4-Amino-5-hydroxymethyl-2-methylpyrimidine + ATP → 4-Amino-2-methyl-5-phosphomethylpyrimidine + ADP + H+ in the cytosol. hydroxymethylpyrimidine kinase (ATP) (EC 2.7.1.49), encoded by A3AS_RS0109530.
- 4-Amino-2-methyl-5-phosphomethylpyrimidine + ATP → 2-Methyl-4-amino-5-hydroxymethylpyrimidine diphosphate + ADP in the cytosol. phosphomethylpyrimidine kinase (EC 2.7.4.7), encoded by 1038866.3.4306_18.peg.
- 2-Methyl-4-amino-5-hydroxymethylpyrimidine diphosphate + 4-Methyl-5-(2-phosphoethyl)-thiazole + H+ → Diphosphate + Thiamin monophosphate in the cytosol. thiamine-phosphate diphosphorylase (EC 2.5.1.3), encoded by A3AS_RS0116185 or A3AS_RS0116640.
- ATP + Thiamin monophosphate → ADP + Thiamine diphosphate in the cytosol. thiamine-phosphate kinase (EC 2.7.4.16), encoded by A3AS_RS0123705.
- 2-Methyl-4-amino-5-hydroxymethylpyrimidine diphosphate + 4-Methyl-5-[2-(phosphonooxy)ethyl]-1,3-thiazole-2-carboxylate + 2 H+ ⇌ CO2 + Diphosphate + Thiamin monophosphate in the cytosol. Thiamine-phosphate diphosphorylase, encoded by 1038866.3.3134_5.peg or 1038866.3.7453_5.peg.
- 5-amino-1-(5-phospho-D-ribosyl)imidazole + H2O + NAD+ → 4-Amino-2-methyl-5-phosphomethylpyrimidine + 2 Formate + 3 H+ + NADH in the cytosol. 4-amino-2-methyl-5-phosphomethylpyrimidine synthetase, no gene assigned.
- 5-amino-1-(5-phospho-D-ribosyl)imidazole + S-Adenosyl-L-methionine → 4-Amino-2-methyl-5-phosphomethylpyrimidine + carbon monoxide + 5-Deoxyadenosine + Formate + 2 H+ + L-methionine in the cytosol. 4-amino-2-methyl-5-phosphomethylpyrimidine synthetase, encoded by 1038866.3.7452_16.peg.
- Glycine + O2 → Hydrogen peroxide + Iminoglycine in the cytosol. Glycine oxidase (EC 1.4.3.19), encoded by 1038866.3.7456.peg.
- 1-deoxy-D-xylulose 5-phosphate + Iminoglycine + Thiocarboxy-[ThiS protein] ⇌ 2-[(2R,5Z)-2-Carboxy-4-methylthiazol-5(2H)-ylidene]ethyl phosphate + 2 H2O + H+ + [ThiS protein] in the cytosol. Thiazole synthase, encoded by 1038866.3.7454.peg.
- Glycine + H2O + O2 → glyoxylate + Hydrogen peroxide + Ammonium in the cytosol. Glycine oxidase (EC 1.4.3.19, 1.4.3.3), encoded by A3AS_RS0116200.
- ATP + L-cysteine + 1-deoxy-D-xylulose 5-phosphate + L-tyrosine → 4-Hydroxy-benzyl alcohol + 4-Methyl-5-(2-phosphoethyl)-thiazole + L-alanine + AMP + CO2 + H2O + H+ + Diphosphate in the cytosol. thiazole phosphate synthesis, encoded by A3AS_RS0116195 and unknown genes and (A3AS_RS0129960 or A3AS_RS0122750 or A3AS_RS0112320 or A3AS_RS0139990) and unknown gene and A3AS_RS0116190.

Genes: A3AS_RS0116180, 1038866.3.7452_16.peg, 1038866.3.7454.peg, 1038866.3.7456.peg, A3AS_RS0116200, A3AS_RS0109530, 1038866.3.4306_18.peg, A3AS_RS0116195, A3AS_RS0129960, A3AS_RS0122750, A3AS_RS0112320, A3AS_RS0139990, A3AS_RS0116190, A3AS_RS0123705, A3AS_RS0116185, A3AS_RS0116640, 1038866.3.3134_5.peg, 1038866.3.7453_5.peg